Organism: Zea mays M162W
Source: MaizeGDB_E2P2_M162W E2P2 pathway table (computationally predicted pathway/genome database)

Reaction steps:
1. (2E,6E)-farnesyl diphosphate + 4 3-methylbut-3-en-1-yl diphosphate => all-trans-heptaprenyl diphosphate + 4 diphosphate (EC 2.5.1.30)
   enzyme: heptaprenyl diphosphate synthase, encoded by Zm00033ab325220, Zm00033ab339620, Zm00033ab388390

Genes (3): Zm00033ab325220, Zm00033ab339620, Zm00033ab388390

Pathway name: heptaprenyl diphosphate biosynthesis

Identifier: PWY-5807
Pathway class: All-trans Polyprenyl Diphosphate Biosynthesis
Linked pathways: (2E,6E)-farnesyl diphosphate -> trans, trans-farnesyl diphosphate biosynthesis
Evidence in the reference record: computational

Summary (from the reference record of this pathway):
In this pathway multiple units of isopentenyl diphosphate (IPP) undergo a series of polymerizations to form a polyisoprenoid chain.

The sequential addition of isoprenyl units to (2E,6E)-farnesyl diphosphate is performed by polyprenyl diphosphate synthase enzymes such as the Escherichia coli enzyme octaprenyl diphosphate synthase.

Additional isoprenoid units are added to a maximal length that is determined by the specific enzyme. Most organisms generate polyprenyl chains of predominantly one length. Once completed, the polyprenyl chain is incorporated into other molecules, such as quinones. The enzyme that attaches the polyprenyl chain to the quinone precursor molecule does not have a preference towards a particular length. Thus, the length of the polyprenyl chain in the mature quinone molecule is determined by the predominant polyprenyl diphosphate synthase enzyme of the organism.

In most organisms there is one type of a predominant quinone, with a specific polyprenyl chain length. However, most organisms also have minor amounts of quinones with a different polyprenyl chain length.

Organisms whose main quinone contains a chain of 7 isoprenyl units include some Gram-negative bacteria (for example, the gliding bacterium Flexibacter elegans and the phototroph Allochromatium vinosum strain D), but mostly Gram-positive bacteria, such as many members of the Bacillus, Staphylococcus and Listeria genera. For a review detailing the polyprenyl chain length in different bacteria, see [PMID 7022156].
